A KEGG organism pathway
Organism: Syntrophus aciditrophicus (Prokaryotes > Bacteria > Thermodesulfobacteriota > Syntrophus)
Derived from the reference map by orthology, which does not show that the pathway is active here.

[Reactions]
  3-Hydroxyanthranilate => Cinnavalininate. 2 3-Hydroxyanthranilate + 4 Oxygen <=> Cinnavalininate + 2 Superoxide + 2 Hydrogen peroxide + 2 H+ (R02670, EC 1.11.1.6). Catalysed by catalase: SYN_02396.
  Indole-3-acetaldehyde => Indole-3-acetate. Indole-3-acetaldehyde + NAD+ + H2O <=> Indole-3-acetate + NADH + H+ (R02678, EC 1.2.1.3). Catalysed by aldehyde dehydrogenase (NAD+): SYN_00265.
  Acetoacetyl-CoA => Acetyl-CoA. 2 Acetyl-CoA <=> CoA + Acetoacetyl-CoA (R00238, EC 2.3.1.9). Catalysed by acetyl-CoA C-acetyltransferase: SYN_01681, SYN_02642.
  5-Hydroxyindoleacetaldehyde => 5-Hydroxyindoleacetate. 5-Hydroxyindoleacetaldehyde + NAD+ + H2O <=> 5-Hydroxyindoleacetate + H+ + NADH (R04903, EC 1.2.1.3). Catalysed by aldehyde dehydrogenase (NAD+): SYN_00265.

[Compounds on the reference map, across all species]
Acetyl-CoA; L-Tryptophan; Anthranilate; 2-Oxoadipate; L-Kynurenine; Indolepyruvate; Acetoacetyl-CoA; Tryptamine; Indole; Glutaryl-CoA; 3-Hydroxyanthranilate; Indole-3-acetaldehyde; 5-Hydroxy-L-tryptophan; Serotonin; Crotonoyl-CoA; Indole-3-acetate; Indole-3-ethanol; N-Acetylserotonin; 7,8-Dihydroxykynurenate; (S)-3-Hydroxybutanoyl-CoA; 7,8-Dihydro-7,8-dihydroxykynurenate; 4-(2-Aminophenyl)-2,4-dioxobutanoate; Melatonin; 4-Hydroxy-2-quinolinecarboxylic acid; 2-Aminophenol; 2-Aminophenoxazin-3-one; N-Acetylisatin; 2-Aminomuconate; N-Acetylindoxyl; Xanthurenic acid; (Indol-3-yl)acetamide; L-Formylkynurenine; 2,3-Dihydroxyindole; Indole-3-acetaldehyde oxime; 3-Indoleacetonitrile; 3-Hydroxy-L-kynurenine; (Indol-3-yl)glycolaldehyde; gamma-Oxalocrotonate; 2-Formylaminobenzaldehyde; Quinolinate; 2-Aminomuconate semialdehyde; 2-Amino-3-carboxymuconate semialdehyde; 5-Hydroxyindoleacetaldehyde; 5-Hydroxyindoleacetate; 3-Hydroxykynurenamine; 4,8-Dihydroxyquinoline; 5-Hydroxykynurenamine; 4,6-Dihydroxyquinoline; Cinnavalininate; 5-(3'-Carboxy-3'-oxopropenyl)-4,6-dihydroxypicolinate; Formyl-N-acetyl-5-methoxykynurenamine; 6-Hydroxymelatonin; 3-Methylindolepyruvate; 4-(2-Amino-3-hydroxyphenyl)-2,4-dioxobutanoate; 5-Hydroxyindolepyruvate; Formyl-5-hydroxykynurenamine; 5-Hydroxy-N-formylkynurenine; 5-Hydroxykynurenine; 4-(2-Amino-5-hydroxyphenyl)-2,4-dioxobutanoate; Formylanthranilate; 5-(2'-Formylethyl)-4,6-dihydroxypicolinate; 5-(2'-Carboxyethyl)-4,6-dihydroxypicolinate; 5-(3'-Carboxy-3'-oxopropyl)-4,6-dihydroxypicolinate; Indoxyl; 5-Methoxytryptamine; 5-Methoxyindoleacetate; 6-Hydroxykynurenate; 8-Methoxykynurenate; 3-Methoxyanthranilate; 5-Hydroxyindoleacetylglycine; 3-Methyldioxyindole; 2-Formaminobenzoylacetate; Glucobrassicin; N-Methylserotonin; N-Methyltryptamine; Skatole; Picolinic acid; Indolylmethylthiohydroximate; Indolylmethyl-desulfoglucosinolate; S-(Indolylmethylthiohydroximoyl)-L-cysteine; N-Hydroxyl-tryptamine; (R)-(Indol-3-yl)lactate; 2-Oxoindole-3-acetate

This pathway is Tryptophan metabolism - Syntrophus aciditrophicus.
KEGG pathway sat00380
Class: Metabolism > Amino acid metabolism

[Related pathways]
  Glycolysis / Gluconeogenesis; Benzoate degradation; Phenylalanine, tyrosine and tryptophan biosynthesis; Aminobenzoate degradation; Nicotinate and nicotinamide metabolism
